Riboflavin metabolism in Marinobacter salinus Hb8
Subsystem of EMBL GEMs Marinobacter salinus Hb8, a genome-scale metabolic model of Marinobacter salinus Hb8. It holds 3 reactions and 4 genes.
The model file names no subsystems; reactions are grouped by the subsystem or pathway that their identifiers have in BiGG, VMH, KEGG or MetaCyc, so a group may be only a fragment of its pathway.

reaction | equation | compartment | EC | gene rule | PMID
ACP1_FMN: ACP1 FMN | FMN + H2O => Phosphate + Riboflavin | cytosol | 3.1.3.2 | WP_070971504.1 | -
GTPCII: GTP cyclohydrolase II | GTP + 3 H2O => Formate + 2 H+ + Diphosphate + 2 5 Diamino 6 hydroxy 4 5 phosphoribosylamino pyrimidine | cytosol | - | WP_070970036.1 or WP_070970247.1 | -
DHPPDA: Diaminohydroxyphosphoribosylaminopyrimidine deaminase | H+ + H2O + 2 5 Diamino 6 hydroxy 4 5 phosphoribosylamino pyrimidine => 5-Amino-6-(5'-phosphoribosylamino)uracil + Ammonium | cytosol | - | WP_070970250.1 | -

Genes: WP_070971504.1, WP_070970250.1, WP_070970036.1, WP_070970247.1